S-adenosyl-L-methionine biosynthesis in Legionella massiliensis

Class: Amino-acid biosynthesis. Proteins placed by automatic annotation (unreviewed entries).

Sub-pathway: S-adenosyl-L-methionine from L-methionine
Step 1 of 1: methionine adenosyltransferase (EC 2.5.1.6). Genes: metK (BN59_01970, A0A078KT83)
  L-methionine + ATP + H2O = S-adenosyl-L-methionine + phosphate + diphosphate [RHEA:21080]
